A KEGG organism pathway
Organism: Planococcus kocurii (Prokaryotes > Bacteria > Bacilli > Planococcus)
Genes are placed on KEGG's reference pathway by orthology. The organism may not use every step.

## Reactions
L-Methionine => S-Adenosyl-L-methionine. Orthophosphate + Diphosphate + S-Adenosyl-L-methionine <=> ATP + L-Methionine + H2O (R00177, EC 2.5.1.6). Catalysed by S-adenosylmethionine synthetase: AUO94_11040.
3-Dehydroshikimate => 3,5-Dehydroshikimate. 3-Dehydroshikimate + NADP+ <=> 3,5-Dehydroshikimate + NADPH + H+ (R12885, EC 1.1.1.25). Catalysed by shikimate dehydrogenase: AUO94_09790.

This pathway is Biosynthesis of various plant secondary metabolites - Planococcus kocurii.
KEGG pathway pku00999
Class: Metabolism > Biosynthesis of other secondary metabolites
